A KEGG organism pathway
Organism: Streptococcus ilei I-P16 (Prokaryotes > Bacteria > Bacilli > Streptococcus)
Genes are placed on KEGG's reference pathway by orthology. The organism may not use every step.

[Reaction sequence 1]
1) D-Glucose 1-phosphate => dTDP-glucose. dTTP + D-Glucose 1-phosphate <=> Diphosphate + dTDP-glucose (R02328, EC 2.7.7.24). Catalysed by glucose-1-phosphate thymidylyltransferase: N597_03445.
2) dTDP-glucose => dTDP-4-oxo-6-deoxy-D-glucose. dTDP-glucose <=> dTDP-4-oxo-6-deoxy-D-glucose + H2O (R06513, EC 4.2.1.46). Catalysed by dTDP-glucose 4,6-dehydratase: N597_03455.
3) dTDP-4-oxo-6-deoxy-D-glucose <=> dTDP-4-dehydro-beta-L-rhamnose (R06514, EC 5.1.3.13). Catalysed by dTDP-4-dehydrorhamnose 3,5-epimerase: N597_03450.
4) dTDP-4-dehydro-beta-L-rhamnose => dTDP-L-rhamnose. dTDP-L-rhamnose + NADP+ <=> dTDP-4-dehydro-beta-L-rhamnose + NADPH + H+ (R02777, EC 1.1.1.133). Catalysed by dTDP-4-dehydrorhamnose reductase: N597_05630.

[Compounds on the reference map, across all species]
D-Glucose 1-phosphate; dTDP-4-dehydro-beta-L-rhamnose; dTDP-glucose; dTDP-6-deoxy-beta-L-talose; dTDP-L-rhamnose; dTDP-4-amino-4,6-dideoxy-D-glucose; dTDP-D-glucuronate; dTDP-3,4-dioxo-2,6-dideoxy-D-glucose; dTDP-D-fucose; dTDP-4-dimethylamino-4,6-dideoxy-5-C-methyl-D-allose; dTDP-4-oxo-5-C-methyl-L-rhamnose; dTDP-4-amino-4,6-dideoxy-5-C-methyl-D-allose; dTDP-4-oxo-6-deoxy-D-glucose; dTDP-3-oxo-6-deoxy-D-glucose; dTDP-3-oxo-4,6-dideoxy-D-glucose; dTDP-3-amino-3,4,6-trideoxy-D-glucose; dTDP-D-desosamine; dTDP-6-deoxy-D-allose; dTDP-3-methyl-4-oxo-2,6-dideoxy-L-allose; dTDP-L-mycarose; Maltol; dTDP-L-megosamine; dTDP-L-olivose; dTDP-L-oleandrose; dTDP-4-oxo-2,6-dideoxy-D-glucose; dTDP-3-amino-3,6-dideoxy-D-glucose; dTDP-4-oxo-6-deoxy-D-allose; dTDP-4-oxo-2,6-dideoxy-L-mannose; dTDP-4-oxo-2,6-dideoxy-D-allose; dTDP-D-mycaminose; dTDP-3-amino-2,3,6-trideoxy-4-keto-D-glucose; dTDP-5-dimethyl-L-lyxose; dTDP-3-oxo-2,6-dideoxy-D-glucose; dTDP-2,6-dideoxy-D-kanosamine; dTDP-D-angolosamine; dTDP-4-oxo-2,3,6-trideoxy-D-glucose; dTDP-4-amino-2,3,4,6-tetradeoxy-D-glucose; dTDP-D-forosamine; dTDP-3-methyl-4-oxo-2,6-dideoxy-D-glucose; dTDP-3-amino-3,6-dideoxy-alpha-D-galactopyranose; dTDP-3-dimethylamino-3,6-dideoxy-alpha-D-galactopyranose; dTDP-3-dehydro-6-deoxy-alpha-D-galactopyranose; dTDP-3-acetamido-3,6-dideoxy-alpha-D-galactopyranose; dTDP-alpha-D-fucofuranose; dTDP-3-O-methyl-4-oxo-2,6-dideoxy-L-mannose; dTDP-3-N,N-dimethylamino-2,3,6-trideoxy-4-keto-D-glucose; dTDP-3-N,N-dimethylamino-4-oxo-2,3,6-trideoxy-L-allose; dTDP-4-hydroxyamino-4,6-dideoxy-alpha-D-glucose; dTDP-4-deoxy-4-thio-alpha-D-digitoxose; dTDP-3-O-methyl-beta-L-rhamnose; dTDP-4-oxo-alpha-D-xylose; dTDP-4-oxo-2-deoxy-alpha-D-pentos-2-ene; dTDP-4-oxo-2-deoxy-beta-L-xylose; dTDP-4-amino-2,4-dideoxy-beta-L-xylose; dTDP-4-methylamino-2,4-dideoxy-beta-L-xylose; dTDP-4-ethylamino-3-O-methyl-2,4-dideoxy-L-threo-pentopyranose; dTDP-3-methyl-4-oxo-alpha-D-ribopyranose; dTDP-madurosamine

The pathway described above: Polyketide sugar unit biosynthesis - Streptococcus ilei I-P16
KEGG pathway sip00523
Class: Metabolism > Metabolism of terpenoids and polyketides

[Modules complete in this genome]
* dTDP-L-Rha biosynthesis, Glc-1P => dTDP-L-Rha (M00793)

[Related pathways]
* Amino sugar and nucleotide sugar metabolism; Streptomycin biosynthesis
